One subsystem of Vibrio_splendidus_S51_bc46_testmultiplegenomes (TheMEMOLab/SalmonMicrobialGenomeAtlas_SMGA), a genome-scale metabolic model of Vibrio splendidus: 4 reactions and 4 genes.

1. GTP Cyclohydrolase I, EC 3.5.4.16
   GTP + H2O → 7,8-dihydroneopterin 3-triphosphate(4-) + Formate + H+  (cytosol)
   Genes: Vibrio_splendidus_S51_bc46__testmultiplegenomes.RAST.CDS.4791 or Vibrio_splendidus_S51_bc46__testmultiplegenomes.RAST.CDS.1299

2. Tetrahydrobiopterin-4A-Carbinolamine Dehydratase
   4a-hydroxytetrahydrobiopterin → 6,7-dihydrobiopterin + H2O  (cytosol)
   Genes: Vibrio_splendidus_S51_bc46__testmultiplegenomes.RAST.CDS.4239

3. 6, 7-Dihydropteridine Reductase, EC 1.5.1.34
   6,7-dihydrobiopterin + H+ + NADH → NAD+ + 5,6,7,8-tetrahydrobiopterin  (cytosol)
   Genes: Vibrio_splendidus_S51_bc46__testmultiplegenomes.RAST.CDS.4301

4. NADPH:6, 7-Dihydropteridine Oxidoreductase Ec:1.5.1.34
   6,7-dihydrobiopterin + H+ + NADPH → NADP+ + 5,6,7,8-tetrahydrobiopterin  (cytosol)
   Genes: Vibrio_splendidus_S51_bc46__testmultiplegenomes.RAST.CDS.4301

Genes: Vibrio_splendidus_S51_bc46__testmultiplegenomes.RAST.CDS.4301, Vibrio_splendidus_S51_bc46__testmultiplegenomes.RAST.CDS.4791, Vibrio_splendidus_S51_bc46__testmultiplegenomes.RAST.CDS.1299, Vibrio_splendidus_S51_bc46__testmultiplegenomes.RAST.CDS.4239

Subsystem: Tetrahydrobiopterin metabolism